A KEGG organism pathway
Organism: Ornithinimicrobium pratense (Prokaryotes > Bacteria > Actinomycetota > Ornithinimicrobium)
The steps and any description are KEGG's general ones. This genome's genes are matched to them by orthology.

Reaction sequence 1:
1) Tetrahydrofolate <=> 5,10-Methylenetetrahydrofolate. 5,10-Methylenetetrahydrofolate + Glycine + H2O <=> Tetrahydrofolate + L-Serine (R00945, EC 2.1.2.1). Catalysed by glycine hydroxymethyltransferase: FY030_02990.
2) 5,10-Methylenetetrahydrofolate <=> 5,10-Methenyltetrahydrofolate. 5,10-Methylenetetrahydrofolate + NADP+ <=> 5,10-Methenyltetrahydrofolate + NADPH (R01220, EC 1.5.1.5). Catalysed by methylenetetrahydrofolate dehydrogenase (NADP+) / methenyltetrahydrofolate cyclohydrolase: FY030_10795.
3) 5,10-Methenyltetrahydrofolate <=> 10-Formyltetrahydrofolate. 5,10-Methenyltetrahydrofolate + H2O <=> 10-Formyltetrahydrofolate + H+ (R01655, EC 3.5.4.9). Catalysed by methylenetetrahydrofolate dehydrogenase (NADP+) / methenyltetrahydrofolate cyclohydrolase: FY030_10795.
4) 10-Formyltetrahydrofolate <=> Tetrahydrofolate. Tetrahydrofolate + Formate + ATP <=> ADP + Orthophosphate + 10-Formyltetrahydrofolate (R00943, EC 6.3.4.3). Catalysed by formate--tetrahydrofolate ligase: FY030_12645.

Reaction sequence 2 (genes listed for only part of it):
1) L-Methionine => S-Adenosyl-L-methionine. Orthophosphate + Diphosphate + S-Adenosyl-L-methionine <=> ATP + L-Methionine + H2O (R00177, EC 2.5.1.6). Catalysed by S-adenosylmethionine synthetase: FY030_08710.
2) S-Adenosyl-L-methionine => S-Adenosyl-L-homocysteine. S-Adenosyl-L-methionine + DNA cytosine <=> S-Adenosyl-L-homocysteine + 5-Methylcytosine in DNA (R04858, EC 2.1.1.37). Catalysed by DNA (cytosine-5)-methyltransferase 1: dcm (FY030_04480).
3) S-Adenosyl-L-homocysteine => L-Homocysteine. S-Adenosyl-L-homocysteine + H2O <=> Adenosine + L-Homocysteine (R00192, EC 3.13.2.1). Catalysed by adenosylhomocysteinase: FY030_04135.
4) L-Serine + L-Homocysteine => L-Cystathionine. Reaction R01290. No gene is listed for this step.

Further reactions:
* Tetrahydrofolate <=> 5,10-Methylenetetrahydrofolate. [Protein]-S8-aminomethyldihydrolipoyllysine + Tetrahydrofolate <=> Dihydrolipoylprotein + 5,10-Methylenetetrahydrofolate + Ammonia (R04125, EC 2.1.2.10). Catalysed by glycine cleavage system T protein (aminomethyltransferase): gcvT (FY030_05400).
* 5,10-Methylenetetrahydrofolate <=> Dihydrofolate. dUMP + 5,10-Methylenetetrahydrofolate <=> Dihydrofolate + dTMP (R02101, EC 2.1.1.45). Catalysed by thymidylate synthase: FY030_10595.
* Dihydrofolate <=> Tetrahydrofolate. Tetrahydrofolate + NAD+ <=> Dihydrofolate + NADH + H+ (R00936, EC 1.5.1.3). Catalysed by dihydrofolate reductase: FY030_10600.
* Dihydrofolate <=> Tetrahydrofolate. Tetrahydrofolate + NADP+ <=> Dihydrofolate + NADPH + H+ (R00939, EC 1.5.1.3). Catalysed by dihydrofolate reductase: FY030_10600.
* 5,10-Methylenetetrahydrofolate => 5-Methyltetrahydrofolate. 5-Methyltetrahydrofolate + NAD+ <=> 5,10-Methylenetetrahydrofolate + NADH + H+ (R07168, EC 1.5.1.54). Catalysed by methylenetetrahydrofolate reductase (NADH): FY030_03455.
* 5,10-Methenyltetrahydrofolate => Folinic acid. Folinic acid <=> 5,10-Methenyltetrahydrofolate + H2O (R02300, EC 2.1.2.10). Catalysed by glycine cleavage system T protein (aminomethyltransferase): gcvT.
* Folinic acid => 5,10-Methenyltetrahydrofolate. ATP + Folinic acid + H+ <=> ADP + Orthophosphate + 5,10-Methenyltetrahydrofolate (R02301, EC 6.3.3.2). Catalysed by 5-formyltetrahydrofolate cyclo-ligase: FY030_02280.
* 5,10-Methenyltetrahydrofolate => Tetrahydrofolate. 5'-Phosphoribosylglycinamide + 5,10-Methenyltetrahydrofolate + H2O <=> 5'-Phosphoribosyl-N-formylglycinamide + Tetrahydrofolate (R04326, EC 2.1.2.2). Catalysed by phosphoribosylglycinamide formyltransferase 1: FY030_10815.
* 10-Formyltetrahydrofolate <=> Tetrahydrofolate. 10-Formyltetrahydrofolate + 5'-Phosphoribosylglycinamide <=> Tetrahydrofolate + 5'-Phosphoribosyl-N-formylglycinamide (R04325, EC 2.1.2.2). Catalysed by phosphoribosylglycinamide formyltransferase 1: FY030_10815.
* 10-Formyltetrahydrofolate <=> Tetrahydrofolate. 10-Formyltetrahydrofolate + 1-(5'-Phosphoribosyl)-5-amino-4-imidazolecarboxamide <=> Tetrahydrofolate + 1-(5'-Phosphoribosyl)-5-formamido-4-imidazolecarboxamide (R04560, EC 2.1.2.3). Catalysed by phosphoribosylaminoimidazolecarboxamide formyltransferase / IMP cyclohydrolase: purH (FY030_10805).
* Folate => Tetrahydrofolate. Tetrahydrofolate + 2 NAD+ <=> Folate + 2 NADH + 2 H+ (R00937, EC 1.5.1.3). Catalysed by dihydrofolate reductase: FY030_10600.
* Folate => Tetrahydrofolate. Tetrahydrofolate + 2 NADP+ <=> Folate + 2 NADPH + 2 H+ (R00940, EC 1.5.1.3). Catalysed by dihydrofolate reductase: FY030_10600.
* Folate <=> Dihydrofolate. Dihydrofolate + NAD+ <=> Folate + NADH + H+ (R02235, EC 1.5.1.3). Catalysed by dihydrofolate reductase: FY030_10600.
* Folate <=> Dihydrofolate. Dihydrofolate + NADP+ <=> Folate + NADPH + H+ (R02236, EC 1.5.1.3). Catalysed by dihydrofolate reductase: FY030_10600.

Other genes on the map:
* gcvP (FY030_07590): aminomethyl-transferring glycine dehydrogenase [K00281; EC 1.4.4.2]
* lpdA (FY030_05385): dihydrolipoyl dehydrogenase [K00382; EC 1.8.1.4]
* lpdA (FY030_13690): dihydrolipoyl dehydrogenase [K00382; EC 1.8.1.4]
* gcvH (FY030_07565): glycine cleavage system protein GcvH [K02437]

This pathway is One carbon pool by folate - Ornithinimicrobium pratense.
KEGG pathway serw00670
Class: Metabolism > Metabolism of cofactors and vitamins

Modules complete in this genome:
* C1-unit interconversion, prokaryotes (M00140)
* Glycine cleavage system (M00621)
